# Methane metabolism - Candidatus Kinetoplastidibacterium kentomonadis
KEGG pathway kso00680
Organism: Candidatus Kinetoplastidibacterium kentomonadis (Prokaryotes > Bacteria > Betaproteobacteria > Kinetoplastidibacterium)
Projected from a reference pathway through KEGG orthologs, so not all of it need apply to this organism.
Class: Metabolism > Energy metabolism

Methane is metabolized principally by methanotrophs and methanogens in the global carbon cycle. Methanotrophs consume methane as the only source of carbon, while methanogens produce methane as a metabolic byproduct. Methylotrophs, which are microorganisms that can obtain energy for growth by oxidizing one-carbon compounds, such as methanol and methane, are situated between methanotrophs and methanogens. Methanogens can obtain energy for growth by converting a limited number of substrates to methane under anaerobic conditions. Three types of methanogenic pathways are known: CO2 to methane, methanol to methane, and acetate to methane. Methanogens use 2-mercaptoethanesulfonate (CoM; coenzyme M) as the terminal methyl carrier in methanogenesis and have four enzymes for CoM biosynthesis. Coenzyme B-Coenzyme M heterodisulfide reductase (Hdr), requiring for the final reaction steps of methanogenic pathway, is divided into two types: cytoplasmic HdrABC in most methanogens and membrane-bound HdrED in Methanosarcina species. In methanotrophs and methyltrophs methane is oxidized to form formaldehyde, which is at the diverging point for further oxidation to CO2 for energy source and assimilation for biosynthesis. There are three pathways that convert formaldehyde to C2 or C3 compounds: serine pathway, ribulose monophosphate pathway, and xylulose monophosphate pathway. The first two pathways are found in prokaryotes and the third is found in yeast. As a special case of methylotrophs, various amines can be used as carbon sources in trimethylamine metabolism.

## Formaldehyde assimilation, xylulose monophosphate pathway (module M00344, partly present)
1) Formaldehyde => Glycerone. Reaction R01440. No gene is listed for this step.
2) Glycerone => Glycerone phosphate. Reaction R01011. No gene is listed for this step.
3) Glycerone phosphate <=> D-Fructose 1,6-bisphosphate. D-Fructose 1,6-bisphosphate <=> Glycerone phosphate + D-Glyceraldehyde 3-phosphate (R01068, EC 4.1.2.13). Catalysed by fructose-bisphosphate aldolase, class II: fda (CKSOR_00131).
4) D-Fructose 1,6-bisphosphate => D-Fructose 6-phosphate. D-Fructose 1,6-bisphosphate + H2O <=> D-Fructose 6-phosphate + Orthophosphate (R00762, EC 3.1.3.11). Catalysed by fructose-1,6-bisphosphatase I: fbp (CKSOR_00350).

## Further reactions
Glycine => L-Serine. 5,10-Methylenetetrahydrofolate + Glycine + H2O <=> Tetrahydrofolate + L-Serine (R00945, EC 2.1.2.1). Catalysed by glycine hydroxymethyltransferase: glyA1 (CKSOR_00584).
2-Phospho-D-glycerate <=> Phosphoenolpyruvate. 2-Phospho-D-glycerate <=> Phosphoenolpyruvate + H2O (R00658, EC 4.2.1.11). Catalysed by enolase 1/2/3: eno (CKSOR_00430).
Oxaloacetate => (S)-Malate. (S)-Malate + NAD+ <=> Oxaloacetate + NADH + H+ (R00342, EC 1.1.1.37). Catalysed by malate dehydrogenase: mdh (CKSOR_00428).
(2R)-3-Sulfolactate => 3-Sulfopyruvate. (2R)-3-Sulfolactate + NAD+ <=> 3-Sulfopyruvate + NADH + H+ (R07136, EC 1.1.1.37). Catalysed by malate dehydrogenase: mdh.
3-Phosphonooxypyruvate => O-Phospho-L-serine. O-Phospho-L-serine + 2-Oxoglutarate <=> 3-Phosphonooxypyruvate + L-Glutamate (R04173, EC 2.6.1.52). Catalysed by phosphoserine aminotransferase: serC (CKSOR_00414).
L-Serine => 5,10-Methylenetetrahydromethanopterin. L-Serine + 5,6,7,8-Tetrahydromethanopterin <=> 5,10-Methylenetetrahydromethanopterin + Glycine + H2O (R09099, EC 2.1.2.1). Catalysed by glycine hydroxymethyltransferase: glyA1.
2-Phospho-D-glycerate <=> 3-Phospho-D-glycerate (R01518, EC 5.4.2.11). Catalysed by 2,3-bisphosphoglycerate-dependent phosphoglycerate mutase: gpmA (CKSOR_00609).
Pyruvate => Phosphoenolpyruvate. ATP + Pyruvate + H2O <=> AMP + Phosphoenolpyruvate + Orthophosphate (R00199, EC 2.7.9.2). Catalysed by pyruvate, water dikinase: ppsA (CKSOR_00315).

## Compounds on the reference map, across all species
CO2; Pyruvate; Acetyl-CoA; Acetate; Oxaloacetate; Glycine; Glyoxylate; Formate; L-Serine; Formaldehyde; Phosphoenolpyruvate; L-Tyrosine; D-Fructose 6-phosphate; Tetrahydrofolate; Glycerone phosphate; D-Glyceraldehyde 3-phosphate; Methanol; 5,10-Methylenetetrahydrofolate; (S)-Malate; Hydroxypyruvate; Glycerone; 3-Phospho-D-glycerate; D-Ribulose 5-phosphate; Methylamine; Acetyl phosphate; D-Xylulose 5-phosphate; CO; D-Glycerate; 2-Oxoadipate; D-Fructose 1,6-bisphosphate; Tyramine; Dimethylamine; Trimethylamine; Sulfoacetaldehyde; 2-Phospho-D-glycerate; Methanofuran; Coenzyme F420; Formylmethanofuran; O-Phospho-L-serine; S-Formylglutathione; N-Methyl-L-glutamate; Reduced coenzyme F420; Trimethylamine N-oxide; 5,6,7,8-Tetrahydromethanopterin; 5-Formyl-5,6,7,8-tetrahydromethanopterin; Methane; 3-Phosphonooxypyruvate; Coenzyme M; 2-(Methylthio)ethanesulfonate; 5,10-Methenyltetrahydromethanopterin; L-Malyl-CoA; 5,10-Methylenetetrahydromethanopterin; 5-Methyl-5,6,7,8-tetrahydromethanopterin; Coenzyme B; 5-Amino-6-(1-D-ribitylamino)uracil; Coenzyme M 7-mercaptoheptanoylthreonine-phosphate heterodisulfide; 3-Sulfopyruvate; D-arabino-Hex-3-ulose 6-phosphate; (2R)-O-Phospho-3-sulfolactate; (2R)-3-Sulfolactate; S-(Hydroxymethyl)glutathione; (R)-(Homo)2-citrate; 2-Oxopimelate; 2-Oxosuberate; 7-Oxoheptanoic acid; 7-Mercaptoheptanoic acid; 7-Mercaptoheptanoylthreonine; (-)-threo-Iso(homo)2-citrate; (R)-(Homo)3-citrate; (-)-threo-Iso(homo)3-citrate; 5-Methyl-H4SPT; Tetrahydrosarcinapterin; Coenzyme F420-3; Coenzyme F420-1; Coenzyme F420-0; 7,8-Didemethyl-8-hydroxy-5-deazariboflavin; (2S)-Lactyl-2-diphospho-5'-guanosine; (2S)-2-Phospholactate; cis-(Homo)2-aconitate; cis-(Homo)3-aconitate; gamma-Glutamyltyramine; (5-Formylfuran-3-yl)methyl phosphate; [5-(Aminomethyl)furan-3-yl]methyl phosphate; [5-(Aminomethyl)furan-3-yl]methyl diphosphate; (4-{4-[2-(gamma-L-Glutamylamino)ethyl]phenoxymethyl}furan-2-yl)methanamine; 5-Amino-5-(4-hydroxybenzyl)-6-(D-ribitylimino)-5,6-dihydrouracil; Dehydro coenzyme F420-0; Enolpyruvoyl-2-diphospho-5'-guanosine

## Related pathways
Glycolysis / Gluconeogenesis; Pentose phosphate pathway; Glycine, serine and threonine metabolism; Lysine biosynthesis; Glyoxylate and dicarboxylate metabolism; Other carbon fixation pathways; Riboflavin metabolism; Folate biosynthesis
